GDP-L-fucose biosynthesis via de novo pathway in Pterocles gutturalis

Class: Nucleotide-sugar biosynthesis. Proteins placed by automatic annotation (unreviewed entries).

Sub-pathway: GDP-L-fucose from GDP-alpha-D-mannose
Step 1 of 2: GDP-mannose 4,6-dehydratase (EC 4.2.1.47). Genes: N339_07143 (A0A093BN24)
  GDP-alpha-D-mannose = GDP-4-dehydro-alpha-D-rhamnose + H2O [RHEA:23820]
